Lysosome - Glycine max (soybean)
KEGG pathway gmx04142
Organism: Glycine max (soybean) (Eukaryotes > Plants > Eudicots > Pea family)
Genes are placed on KEGG's reference pathway by orthology. The organism may not use every step.
Class: Cellular Processes > Transport and catabolism

Lysosomes are membrane-delimited organelles in animal cells serving as the cell's main digestive compartment to which all sorts of macromolecules are delivered for degradation. They contain more than 40 hydrolases in an acidic environment (pH of about 5). After synthesis in the ER, lysosomal enzymes are decorated with mannose-6-phosphate residues, which are recognized by mannose-6-phosphate receptors in the trans-Golgi network. They are packaged into clathrin-coated vesicles and are transported to late endosomes. Substances for digestion are acquired by the lysosomes via a series of processes including endocytosis, phagocytosis, and autophagy.

[Genes]
* 100776916: putative 1-phosphatidylinositol-3-phosphate 5-kinase FAB1C [K00921; EC 2.7.1.150]
* 100777340: 1-phosphatidylinositol-3-phosphate 5-kinase FAB1B [K00921; EC 2.7.1.150]
* 100779147: 1-phosphatidylinositol-3-phosphate 5-kinase FAB1B-like [K00921; EC 2.7.1.150]
* 100782480: putative 1-phosphatidylinositol-3-phosphate 5-kinase FAB1C [K00921; EC 2.7.1.150]
* 100809696: putative 1-phosphatidylinositol-3-phosphate 5-kinase FAB1D isoform X1 [K00921; EC 2.7.1.150]
* 100811146: 1-phosphatidylinositol-3-phosphate 5-kinase FAB1B [K00921; EC 2.7.1.150]
* 100815340: putative 1-phosphatidylinositol-3-phosphate 5-kinase FAB1D isoform X1 [K00921; EC 2.7.1.150]
* 100819364: 1-phosphatidylinositol-3-phosphate 5-kinase FAB1B [K00921; EC 2.7.1.150]
* 100780409: triacylglycerol lipase 1 [K01052; EC 3.1.1.13]
* 100793776: triacylglycerol lipase 2 [K01052; EC 3.1.1.13]
* 100797741: triacylglycerol lipase 2 [K01052; EC 3.1.1.13]
* 100799092: triacylglycerol lipase 2 [K01052; EC 3.1.1.13]
* 100800336: triacylglycerol lipase 2 [K01052; EC 3.1.1.13]
* 100803830: triacylglycerol lipase 1 [K01052; EC 3.1.1.13]
* 100803910: triacylglycerol lipase 2 isoform X1 [K01052; EC 3.1.1.13]
* 100813661: triacylglycerol lipase 2 [K01052; EC 3.1.1.13]
* 100814197: triacylglycerol lipase 2 [K01052; EC 3.1.1.13]
* 100809770: palmitoyl-protein thioesterase 1 [K01074; EC 3.1.2.22]
* 100818013: palmitoyl-protein thioesterase 1 [K01074; EC 3.1.2.22]
* 100818036: uncharacterized protein LOC100818036 isoform X1 [K01074; EC 3.1.2.22]
* 102659903: uncharacterized protein LOC102659903 [K01074; EC 3.1.2.22]
* 100791160: alpha-N-acetylglucosaminidase-like [K01205; EC 3.2.1.50]
* 100805725: alpha-N-acetylglucosaminidase [K01205; EC 3.2.1.50]
* 100775293: alpha-L-fucosidase 1 [K01206; EC 3.2.1.51]
* 100805382: alpha-L-fucosidase 1 [K01206; EC 3.2.1.51]
* 100807583: alpha-L-fucosidase 1 [K01206; EC 3.2.1.51]
* 100778103: cathepsin B-like protease 2 [K01363; EC 3.4.22.1]
* 100788988: cathepsin B-like protease 2 [K01363; EC 3.4.22.1]
* 100170694: putative cysteine protease precursor [K01366; EC 3.4.22.16]
* 100787165: pro-cathepsin H [K01366; EC 3.4.22.16]
* 547734: pro-cathepsin H isoform X1 [K01366; EC 3.4.22.16]
* 100784318: vacuolar-processing enzyme [K01369; EC 3.4.22.34]
* 100788554: vacuolar-processing enzyme [K01369; EC 3.4.22.34]
* 100791675: vacuolar-processing enzyme [K01369; EC 3.4.22.34]
* 100807010: vacuolar-processing enzyme isoform X2 [K01369; EC 3.4.22.34]
* PM40 (547555): seed maturation protein PM40 precursor [K01369; EC 3.4.22.34]
* VPE2 (547700): vacuolar processing enzyme 2 precursor [K01369; EC 3.4.22.34]
* VPE (547964): vacuolar-processing enzyme precursor [K01369; EC 3.4.22.34]
* 100778716: uncharacterized protein LOC100778716 precursor [K01373; EC 3.4.22.41]
* 100779565: cysteine proteinase 15A [K01373; EC 3.4.22.41]
* 100791283: cysteine protease RD19A [K01373; EC 3.4.22.41]
* 100791503: cysteine proteinase 15A [K01373; EC 3.4.22.41]
* 100812198: cysteine protease RD19A [K01373; EC 3.4.22.41]
* 547893: cysteine proteinase precursor [K01373; EC 3.4.22.41]
* CP3 (547978): cysteine proteinase precursor [K01373; EC 3.4.22.41]
* 100527747: probable isoaspartyl peptidase/L-asparaginase 3 isoform X1 [K01444; EC 3.5.1.26]
* 100788723: V-type proton ATPase subunit H [K02144]
* 100796479: V-type proton ATPase subunit H [K02144]
* 100775727: V-type proton ATPase catalytic subunit A-like [K02145; EC 7.1.2.2]
* 100814929: V-type proton ATPase catalytic subunit A [K02145; EC 7.1.2.2]
* 100808847: V-type proton ATPase subunit D [K02149]
* 100791813: V-type proton ATPase subunit E2 [K02150]
* 106794127: V-type proton ATPase subunit E [K02150]
* 100305531: uncharacterized protein LOC100305531 [K02151]
* 100527598: V-type proton ATPase subunit e1 [K02153]
* 100500014: ATP synthase subunit C superfamily protein [K02155]
* 100777816: V-type proton ATPase 16 kDa proteolipid subunit [K02155]
* 100787215: V-type proton ATPase 16 kDa proteolipid subunit [K02155]
* 100812380: V-type proton ATPase 16 kDa proteolipid subunit [K02155]
* 100815182: uncharacterized protein LOC100815182 [K02155]
* 102661642: uncharacterized protein LOC102661642 isoform X1 [K02155]
* 100778846: clathrin heavy chain 1 isoform X2 [K04646]
* 100802224: clathrin heavy chain 1 [K04646]
* 547986: clathrin heavy chain [K04646]
* 100777170: chloride channel protein CLC-c isoform X1 [K05016]
* 100778395: chloride channel protein CLC-b [K05016]
* 100788620: chloride channel protein CLC-b isoform X1 [K05016]
* 100800439: chloride channel protein CLC-d isoform X3 [K05016]
* 100809070: chloride channel protein CLC-c isoform X1 [K05016]
* 100811908: chloride channel protein CLC-d isoform X2 [K05016]
* 100817901: putative chloride channel-like protein CLC-g [K05016]
* CLC1 (778094): chloride channel [K05016]
* 100816446: serine/threonine-protein kinase TOR [K07203; EC 2.7.11.1]
* 100816558: serine/threonine-protein kinase TOR [K07203; EC 2.7.11.1]
* 100779159: regulatory-associated protein of TOR 1 isoform X1 [K07204]
* 100305642: uncharacterized protein LOC100305642 [K07897; EC 3.6.5.2]
* 100305824: uncharacterized protein LOC100305824 [K07897; EC 3.6.5.2]
* 100499740: uncharacterized protein LOC100499740 [K07897; EC 3.6.5.2]
* 100783389: ras-related protein Rab7 isoform X2 [K07897; EC 3.6.5.2]
* 100785104: ras-related protein Rab7 [K07897; EC 3.6.5.2]
* 100787120: uncharacterized protein LOC100787120 [K07897; EC 3.6.5.2]
* 100795309: ras-related protein Rab7 isoform X1 [K07897; EC 3.6.5.2]
* 100810766: ras-related protein Rab7 isoform X1 [K07897; EC 3.6.5.2]
* 100776101: uncharacterized protein LOC100776101 [K07955]
* 100819474: ADP-ribosylation factor-like protein 8b [K07955]
* 100781599: uncharacterized protein LOC100781599 [K08266]
* 100781950: vesicle-associated membrane protein-like protein [K08515]
* 100782188: vesicle-associated membrane protein 711 [K08515]
* 100786616: putative vesicle-associated membrane protein 726 [K08515]
* 100808089: vesicle-associated membrane protein 714 [K08515]
* 100820382: putative vesicle-associated membrane protein [K08515]
* 100802361: heparan-alpha-glucosaminide N-acetyltransferase-like [K10532; EC 2.3.1.78]
* 100809725: heparan-alpha-glucosaminide N-acetyltransferase-like [K10532; EC 2.3.1.78]
* 100811013: heparan-alpha-glucosaminide N-acetyltransferase [K10532; EC 2.3.1.78]
* 100812497: heparan-alpha-glucosaminide N-acetyltransferase [K10532; EC 2.3.1.78]
* 100816453: heparan-alpha-glucosaminide N-acetyltransferase [K10532; EC 2.3.1.78]
* 100819967: heparan-alpha-glucosaminide N-acetyltransferase-like [K10532; EC 2.3.1.78]
* 100820162: heparan-alpha-glucosaminide N-acetyltransferase-like [K10532; EC 2.3.1.78]
* 100779550: telomere length regulation protein TEL2 homolog isoform X1 [K11137]
* 100806705: telomere length regulation protein TEL2 homolog [K11137]
* 100798273: AP-2 complex subunit alpha-1 isoform X1 [K11824]
* 100500054: uncharacterized protein LOC100500054 [K11827]
* 100500378: uncharacterized protein LOC100500378 [K11827]
* 100783905: beta-galactosidase 17 [K12309; EC 3.2.1.23]
* 100527041: beta-hexosaminidase 1 [K12373; EC 3.2.1.52]
* 100776871: beta-hexosaminidase 1 [K12373; EC 3.2.1.52]
* 100785536: beta-hexosaminidase 2 [K12373; EC 3.2.1.52]
* 100786953: beta-hexosaminidase 2 [K12373; EC 3.2.1.52]
* 100790700: beta-hexosaminidase 1 [K12373; EC 3.2.1.52]
* 100814818: beta-hexosaminidase 1 [K12373; EC 3.2.1.52]
* 100784611: NPC intracellular cholesterol transporter 1 isoform X1 [K12385]
* 100795551: NPC intracellular cholesterol transporter 1 isoform X1 [K12385]
* 100810332: NPC intracellular cholesterol transporter 1 [K12385]
* 100813262: NPC intracellular cholesterol transporter 1 [K12385]
* 106797952: cystinosin homolog [K12386]
* 100815152: AP-1 complex subunit gamma-2 isoform X1 [K12391]
* 100777522: beta-adaptin-like protein C [K12392]
* 100802718: AP3-complex subunit beta-A [K12397]
* 100811592: LOW QUALITY PROTEIN: AP-4 complex subunit mu-like [K12402]
* 100305659: SLC5-6-like solute-binding domain-containing protein [K14209]
* 100526857: SLC5-6-like solute-binding domain-containing protein [K14209]
* 100781328: amino acid transporter AVT3C [K14209]
* 100791548: amino acid transporter AVT3B [K14209]
* 100787655: purple acid phosphatase 8 [K14379; EC 3.1.3.2]
* 100789603: purple acid phosphatase 7 [K14379; EC 3.1.3.2]
* 100793835: purple acid phosphatase 17 isoform X1 [K14379; EC 3.1.3.2]
* 100807560: purple acid phosphatase 3 [K14379; EC 3.1.3.2]
* 100813453: purple acid phosphatase 17 isoform X1 [K14379; EC 3.1.3.2]
* 100816294: purple acid phosphatase 17-like [K14379; EC 3.1.3.2]
* 100817359: uncharacterized protein LOC100817359 precursor [K14379; EC 3.1.3.2]
* 100818610: purple acid phosphatase 8-like precursor [K14379; EC 3.1.3.2]
* PAP (606505): purple acid phosphatase precursor [K14379; EC 3.1.3.2]
* 100775856: LOW QUALITY PROTEIN: protein NRT1/ PTR FAMILY 8.3 [K14638]
* 100777724: protein NRT1/ PTR FAMILY 8.1 [K14638]
* 100779289: protein NRT1/ PTR FAMILY 8.1 [K14638]
* 100782872: protein NRT1/ PTR FAMILY 8.3 [K14638]
* 100786202: protein NRT1/ PTR FAMILY 8.1 [K14638]
* 100797555: protein NRT1/ PTR FAMILY 8.1 [K14638]
* 100802668: protein NRT1/ PTR FAMILY 8.3 [K14638]
* 100804008: protein NRT1/ PTR FAMILY 8.3 isoform X2 [K14638]
* 100804532: protein NRT1/ PTR FAMILY 8.3 [K14638]
* 100812743: protein NRT1/ PTR FAMILY 8.3 [K14638]
* 100816253: protein NRT1/ PTR FAMILY 8.2 [K14638]
* 100820254: protein NRT1/ PTR FAMILY 8.1 [K14638]
* 100784933: equilibrative nucleotide transporter 3 [K15014]
* 100793043: equilibrative nucleotide transporter 1 [K15014]
* 100798899: equilibrative nucleotide transporter 3 [K15014]
* 100801056: equilibrative nucleotide transporter 3 [K15014]
* 100801604: equilibrative nucleotide transporter 3 isoform X2 [K15014]
* 100802339: equilibrative nucleotide transporter 1 [K15014]
* 100810834: equilibrative nucleotide transporter 8 [K15014]
* 100812206: equilibrative nucleotide transporter 8 [K15014]
* 100819342: equilibrative nucleotide transporter 3 [K15014]
* 100305617: uncharacterized protein LOC100305617 [K16750]
* 100782608: biogenesis of lysosome-related organelles complex 1 subunit 2 [K16750]
* 100809289: vacuolar protein sorting-associated protein 35A [K18468]
* 100811902: vacuolar protein sorting-associated protein 35A [K18468]
* 100789330: AP-5 complex subunit beta-1 [K19022]
* 100801171: AP-5 complex subunit beta-1 [K19022]
* 100796067: AP-5 complex subunit zeta-1 [K19025]
* 100813647: zinc finger FYVE domain-containing protein 26 [K19027]
* 100782481: uncharacterized protein LOC100782481 isoform X1 [K19525]
* 100793279: vacuolar protein-sorting-associated protein 11 homolog [K20179]
* 100817661: protein VACUOLELESS1 [K20180]
* 100818056: vacuolar sorting protein 18 [K20181]
* 100808578: vacuolar protein sorting-associated protein 33A [K20182]
* 100805342: vacuolar sorting protein 39 [K20183]
* 100804340: vacuolar protein sorting-associated protein 41 homolog isoform X1 [K20184]
* 100797373: uncharacterized protein LOC100797373 [K20403]
* 100812205: oxysterol-binding protein-related protein 2A isoform X1 [K20456]
* 100817212: oxysterol-binding protein-related protein 1C isoform X2 [K20456]
* 100817856: oxysterol-binding protein-related protein 1D [K20456]
* 100819924: oxysterol-binding protein-related protein 2A isoform X3 [K20456]
* 100806853: KxDL motif-containing protein 1 [K20818]
* NRAMP7 (100787785): metal transporter Nramp5 [K21398]
* NRAMP1B (100789871): metal transporter Nramp1b [K21398]
* NRAMP3A (100791117): metal transporter Nramp3a [K21398]
* NRAMP3B (100795013): metal transporter Nramp2 isoform X1 [K21398]
* NRAMP6A (100797298): metal transporter Nramp6 [K21398]
* NRAMP5B (100800523): metal transporter Nramp6 isoform X2 [K21398]
* NRAMP4A (100801411): metal transporter Nramp2 [K21398]
* NRAMP4B (100803732): metal transporter Nramp2 [K21398]
* NRAMP1A (100807811): divalent metal ion transporter NRAMP1a [K21398]
* NRAMP6B (100808501): metal transporter Nramp6 [K21398]
* NRAMP2A (100812381): metal transporter Nramp2a [K21398]
* NRAMP5A (100815628): metal transporter Nramp6 [K21398]
* DMT1 (547711): ferrous ion membrane transport protein DMT1 [K21398]
* 100806380: phosphoinositide phosphatase SAC2 isoform X2 [K22913; EC 3.1.3.-]
* 102660101: phosphatidylinositol-3-phosphatase SAC1-like isoform X2 [K22913; EC 3.1.3.-]
* 100789935: uncharacterized protein LOC100789935 isoform X1 [K24155]
* 100795225: LOW QUALITY PROTEIN: uncharacterized protein LOC100795225 [K24155]
